EMBL GEMs Salegentibacter salegens ACAM 48: Exchange and demand reactions
Organism: Salegentibacter salegens ACAM 48
145 reactions.

Boundary reactions, extracellular space, both ways: D-Glucose; H2O; H+; L-Leucine; L-Alanine; Chloride; L-Arabinose; L Arabinitol; Acetoacetate; Acetaldehyde; Acetate; Choline; Phosphate; Adenosine; Ammonium; L-Malate; L-Asparagine; L-Cysteine; D-Alanine; L-Glutamine; Glycine; L-Serine; L-Arginine; Cys-Gly; Maltose; Amylose (n=300 repeat units, alpha-1,4-glc); N-Acetyl-D-glucosamine(anhydrous)N-Acetylmuramic acid; D Arabinose; Fe3+; L-Lysine; Ornithine; L-Aspartate; Arsenite; Arsenate; Potassium; L-Proline; Cellobiose; Methanol; Butyrate (n-C4:0); Calcium; Choline sulfate; Citrate; Magnesium; Mn2+; Co2+; Zinc; Succinate; Formate; Oxalate; CO2; Cu2+; Cu+; O2; L-Glutamate; Cytidine; Deoxyadenosine; Deoxycytidine; Dodecanoate (n-C12:0); Deoxyribose; D-Serine; Deoxyuridine; Hexadecanoate (n-C16:0); Hexadecenoate (n-C16:1); Octadecanoate (n-C18:0); Octadecenoate (n-C18:1); Tetradecanoate (n-C14:0); Ethanolamine; Ethanol; H2; Fe2+; L-Fucose; D-Glucose 1-phosphate; Sn-Glycero-3-phosphoethanolamine; Glycerophosphoglycerol; Alpha-D-Galactose 1-phosphate; D-Galactose; Galactomannan(n=4 repeat units mannose, alpha-1,4 man); Galactomannan (n=600 repeat units mannose, alpha-1,4 man); Galactomannan(n=6 repeat units mannose, alpha-1,4 man); Galactitol; Reduced glutathione; D-Gluconate; D Gluconate; D-Glucuronate; Beta-1,3/1,4-glucan (Barley, n=6, Glc beta1->3,4 Glc); Beta-1,3/1,4-glucan (Barley, n=4, Glc beta1->3,4 Glc); Glycine betaine; Glycolate; Glycogen (n=1500 repeat units) (glc alpha 1,4/6 glc); Glycerol; Guanine; Hydrogen sulfide; 3-hydroxycinnamic acid; 4-Hydroxyphenylacetate; Hypoxanthine; Taurine; L-Isoleucine; Myo-Inositol; KDO(2)-lipid IV(A); Alpha L Arabinan; Lactose; L-alanine-D-glutamate; KDO(2)-lipid (A); L-Lactate; Laminaribiose; Laminarin (n=30 repeat units, beta -1,3 glc); Maltoheptaose; Undecaprenyl diphosphate; NMN; Nitrite; Nitrate; Uridine; Undecaprenyl diphosphate galactose-rhamnose-mannose-abequose-acetyl; Phenylacetic acid; Phthiocerol dimycocerosate A (Mtb); Propionate (n-C3:0); L-Prolinylglycine; Pyridoxine; Pyruvate; Sulfate; Urate; L-Valine; Raffinose; Spermidine; Salmochelin-S4-Fe-III; Salmochelin-S4; Sulfur; Thymidine; Toluene; Trehalose; Thiosulfate; Tetradecenoate (n-C14:1); Undecaprenyl phosphate; Xylan (12 backbone units, 3 glcur side chain); Xylan (4 backbone units, 1 glcur side chain); Xylan (8 backbone units, 2 glcur side chain); Xylotriose; D-Xylose; Xylobiose; L-Xylulose.
Boundary reactions, cytosol, leaves the system: P-Cresol; 5'-deoxyribose; Heme O; Lipoate (protein bound); Siroheme.